Organism: Medicago sativa. Proteins placed by automatic annotation (unreviewed entries).

Sub-pathway: L-threonine from L-aspartate
Step 5 of 5: threonine synthase (EC 4.2.3.1). Genes: TS (Q6Q470)
  O-phospho-L-homoserine + H2O = L-threonine + phosphate [RHEA:10840]

Pathway: L-threonine biosynthesis (amino-acid biosynthesis) in Medicago sativa.
